Tryptophan metabolism - Methanoregula sp. SKADARSKE-2
KEGG pathway mesk00380
Organism: Methanoregula sp. SKADARSKE-2 (Prokaryotes > Archaea > Methanobacteriota > Methanoregula)
Projected from a reference pathway through KEGG orthologs, so not all of it need apply to this organism.
Only part of this genome's gene assignments is listed here.
Class: Metabolism > Amino acid metabolism

[Reactions]
  Acetoacetyl-CoA => Acetyl-CoA. 2 Acetyl-CoA <=> CoA + Acetoacetyl-CoA (R00238, EC 2.3.1.9). Catalysed by acetyl-CoA C-acetyltransferase: METHP_00741.
